Organism: Pseudidiomarina halophila. Proteins placed by automatic annotation (unreviewed entries).

Sub-pathway: 5-phospho-alpha-D-ribose 1-diphosphate from D-ribose 5-phosphate (route I)
Step 1 of 1: ribose-phosphate diphosphokinase (EC 2.7.6.1). Genes: prs (CWI69_01685, A0A432XZK1)
  D-ribose 5-phosphate + ATP = 5-phospho-alpha-D-ribose 1-diphosphate + AMP + H(+) [RHEA:15609]

Not placed at a step:
Member: phosphopentomutase (EC 5.4.2.7). Genes: deoB (CWI69_11745, A0A432XRN1)
  alpha-D-ribose 1-phosphate = D-ribose 5-phosphate [RHEA:18793]
  2-deoxy-alpha-D-ribose 1-phosphate = 2-deoxy-D-ribose 5-phosphate [RHEA:27658]

Pathway: 5-phospho-alpha-D-ribose 1-diphosphate biosynthesis (metabolic intermediate biosynthesis) in Pseudidiomarina halophila.
